One subsystem of Gut microbiome atlas model msp_2054, a genome-scale metabolic model of unclassified Ruminococcaceae (metagenomic species pangenome msp_2054): 8 reactions.
The model file names no subsystems; reactions are grouped by the subsystem or pathway that their identifiers have in BiGG, VMH, KEGG or MetaCyc, so a group may be only a fragment of its pathway.

1. 5,10-methylenetetrahydrofolate:NADP+ oxidoreductase, EC 1.5.1.5
   NADP + 5-10-Methylenetetrahydrofolate ⇌ NADPH + 5-10-Methenyltetrahydrofolate  (cytosol)

2. 5,10-Methenyltetrahydrofolate 5-hydrolase(decyclizing), EC 3.5.4.9, 6.3.4.3
   H2O + 5-10-Methenyltetrahydrofolate ⇌ H+ + 10-Formyltetrahydrofolate  (cytosol)

3. rxn03005, EC 2.1.2.2
   H2O + 5-10-Methenyltetrahydrofolate + GAR → 2 H+ + Tetrahydrofolate + N-Formyl-GAR  (cytosol)

4. Formate:tetrahydrofolate ligase (ADP-forming), EC 3.5.4.9, 6.3.4.3
   ATP + Formate + Tetrahydrofolate → ADP + Phosphate + 10-Formyltetrahydrofolate  (cytosol)

5. 5,6,7,8-Tetrahydrofolate:NAD+ oxidoreductase, EC 1.5.1.3
   2 NAD + Tetrahydrofolate ⇌ 2 NADH + 2 H+ + Folate  (cytosol)

6. 5-methyltetrahydrofolate:NADP+ oxidoreductase, EC 1.5.1.20, 1.7.99.5
   NADPH + H+ + 5-10-Methylenetetrahydrofolate → NADP + 5-Methyltetrahydrofolate  (cytosol)

7. 5-Formyltetrahydrofolate cyclo-ligase (ADP-forming), EC 6.3.3.2
   ATP + 5-Formyltetrahydrofolate → ADP + Phosphate + 5-10-Methenyltetrahydrofolate  (cytosol)

8. 5-methyltetrahydrofolate:NAD+ oxidoreductase, EC 1.5.1.20
   NADH + H+ + 5-10-Methylenetetrahydrofolate → NAD + 5-Methyltetrahydrofolate  (cytosol)

Subsystem: One carbon pool by folate